Vesicle trafficking > ER export trafficking > protein cargo receptor activities > P24 GPI-anchor protein cargo receptor complex
Gossypium hirsutum, MapMan bin assignment (PLAZA 5.0)

Identifier: 22.1.2.1
Parent bin: Vesicle trafficking > ER export trafficking > protein cargo receptor activities
Child terms with annotated genes: Vesicle trafficking > ER export trafficking > protein cargo receptor activities > P24 GPI-anchor protein cargo receptor complex > component p24-beta (11); Vesicle trafficking > ER export trafficking > protein cargo receptor activities > P24 GPI-anchor protein cargo receptor complex > component p24-delta (18)

Vesicle trafficking > ER export trafficking > protein cargo receptor activities > P24 GPI-anchor protein cargo receptor complex > component p24-beta (11):
- Gohir.D01G076800
- Gohir.A01G092400
- Gohir.A01G024000
- Gohir.D10G151200
- Gohir.A07G192800
- Gohir.D01G022000
- Gohir.D07G199200
- Gohir.A10G115300
- Gohir.D09G221700
- Gohir.A13G131866
- Gohir.A09G219500

Vesicle trafficking > ER export trafficking > protein cargo receptor activities > P24 GPI-anchor protein cargo receptor complex > component p24-delta (18):
Gohir.A03G102350, Gohir.D12G040500, Gohir.D13G077800, Gohir.D04G172000, Gohir.A05G305400, Gohir.A13G085200, Gohir.A12G031800, Gohir.D02G127200, Gohir.D13G181100, Gohir.A04G127200, Gohir.A13G175150, Gohir.D06G043900, Gohir.D04G046700, Gohir.D09G012200, Gohir.A06G043100, Gohir.D05G305300, Gohir.A09G013600, Gohir.A05G368600
